Glutathione metabolism in Photobacterium phosphoreum
Subsystem of Photobacterium_phosphoreum_S39_bc34__testmultiplegenomes.RAST.fbamodel (TheMEMOLab/SalmonMicrobialGenomeAtlas_SMGA), a genome-scale metabolic model of Photobacterium phosphoreum. It holds 7 reactions and 14 genes.
The model file names no subsystems; reactions are grouped by the subsystem or pathway that their identifiers have in BiGG, VMH, KEGG or MetaCyc, so a group may be only a fragment of its pathway.

1. gamma-L-Glutamyl-L-cysteine:glycine ligase (ADP-forming) (rxn00351_c0), EC 6.3.2.3
   ATP + Glycine + gamma-Glutamylcysteine → ADP + Phosphate + GSH + H+  (cytosol_0)
   Genes: Photobacterium_phosphoreum_S39_bc34__testmultiplegenomes.RAST.CDS.1008 or Photobacterium_phosphoreum_S39_bc34__testmultiplegenomes.RAST.CDS.2273 or Photobacterium_phosphoreum_S39_bc34__testmultiplegenomes.RAST.CDS.1009

2. gamma-L-Glutamyl-L-cysteinyl-glycine:spermidine amidase (rxn01404_c0), EC 3.5.1.-, 3.5.1.78
   H2O + Glutathionylspermidine ⇌ GSH + Spermidine  (cytosol_0)
   Genes: Photobacterium_phosphoreum_S39_bc34__testmultiplegenomes.RAST.CDS.156

3. glutathione gamma glutamylaminopeptidase (rxn00350_c0), EC 2.3.2.2, 3.4.19.13
   H2O + GSH ⇌ L-Glutamate + Cys-Gly  (cytosol_0)
   Genes: Photobacterium_phosphoreum_S39_bc34__testmultiplegenomes.RAST.CDS.1745 or Photobacterium_phosphoreum_S39_bc34__testmultiplegenomes.RAST.CDS.1746

4. L-Glutamate:L-cysteine gamma-ligase (ADP-forming) (rxn00646_c0), EC 6.3.2.2
   ATP + L-Glutamate + L-Cysteine → ADP + Phosphate + H+ + gamma-Glutamylcysteine  (cytosol_0)
   Genes: Photobacterium_phosphoreum_S39_bc34__testmultiplegenomes.RAST.CDS.2356

5. L cysteinylglycine dipeptidase (rxn00650_c0), EC 3.4.11.1, 3.4.11.2, 3.4.11.23
   H2O + Cys-Gly ⇌ Glycine + L-Cysteine  (cytosol_0)
   Genes: Photobacterium_phosphoreum_S39_bc34__testmultiplegenomes.RAST.CDS.2424 or Photobacterium_phosphoreum_S39_bc34__testmultiplegenomes.RAST.CDS.375 or (Photobacterium_phosphoreum_S39_bc34__testmultiplegenomes.RAST.CDS.3035 or Photobacterium_phosphoreum_S39_bc34__testmultiplegenomes.RAST.CDS.1471) or (Photobacterium_phosphoreum_S39_bc34__testmultiplegenomes.RAST.CDS.1234 or Photobacterium_phosphoreum_S39_bc34__testmultiplegenomes.RAST.CDS.1235)

6. glutathione:NADP+ oxidoreductase (rxn00086_c0), EC 1.6.4.2, 1.8.1.7
   NADP + 2 GSH ⇌ NADPH + H+ + Oxidized glutathione  (cytosol_0)
   Genes: Photobacterium_phosphoreum_S39_bc34__testmultiplegenomes.RAST.CDS.1890

7. gamma-L-Glutamyl-L-cysteinyl-glycine:spermidine ligase (ADP-forming) (rxn01403_c0), EC 6.3.1.8, 6.3.1.9
   ATP + GSH + Spermidine → ADP + Phosphate + H+ + Glutathionylspermidine  (cytosol_0)
   Genes: Photobacterium_phosphoreum_S39_bc34__testmultiplegenomes.RAST.CDS.156